mmsyn_V5_bmb_sw_exnh3_05 (SystemsBioinformatics/ecmtool), a genome-scale metabolic model of synthetic bacterium JCVI-Syn3A: subsystems with one or two reactions
The model file names no subsystems; reactions are grouped by the subsystem or pathway that their identifiers have in BiGG, VMH, KEGG or MetaCyc, so a group may be only a fragment of its pathway.

Pyruvate metabolism
- Acetyl-CoA + Phosphate -> Acetyl phosphate + CoA in the cytosol. Phosphotransacetylase (EC 2.3.1.8), encoded by MMSYN1_0229.
- Acetyl phosphate + ADP -> Acetate + ATP in the cytosol. Acetate kinase (EC 2.7.2.1, 2.7.2.15), encoded by MMSYN1_0230.

Histidine metabolism
- ATP + D-ribose 5-phosphate -> AMP + H+ + 5-Phospho-alpha-D-ribose 1-diphosphate in the cytosol. Phosphoribosylpyrophosphate synthetase (EC 2.7.6.1), encoded by MMSYN1_0831.

Oxidative Phosphorylation
- H+ + NADPH + Oxidized thioredoxin -> NADP+ + Reduced thioredoxin in the cytosol. Thioredoxin reductase (NADPH) (EC 1.6.4.5, 1.8.1.9), encoded by MMSYN1_0819 and MMSYN1_0065.
- ATP [cytosol] + Calcium [extracellular space] + H2O [cytosol] -> ADP [cytosol] + Calcium [cytosol] + H+ [cytosol] + Phosphate [cytosol]. Calcium transport via ABC system (EC 3.6.3, 3.6.3.8), encoded by MMSYN1_0879.

Anaplerotic Reactions
- H2O + Diphosphate -> H+ + 2 Phosphate in the cytosol. Inorganic diphosphatase (EC 3.6.1.1), encoded by MMSYN1_0344.

Purine metabolism
- ATP + Deoxyadenosine -> ADP + DAMP + H+ in the cytosol. Deoxyadenosine kinase (EC 2.7.1.145, 2.7.1.74, 2.7.1.76), encoded by MMSYN1_0330 or MMSYN1_0382.

Pyrimidine metabolism
- DADP + H+ + Phosphoenolpyruvate -> DATP + Pyruvate in the cytosol. Pyruvate kinase(5) (EC 2.7.1.40), encoded by MMSYN1_0221.
- DCMP + H2O -> DUMP + NH3 in the cytosol. DCMP deaminase (EC 3.5.4.12), encoded by MMSYN1_0515.

Purine and Pyrimidine Biosynthesis
- ATP + L-Glutamine + H2O + UTP -> ADP + CTP + L-Glutamate + 2 H+ + Phosphate in the cytosol. CTP synthase (glutamine) (EC 6.3.4.2), encoded by MMSYN1_0129.

Vitamins and Cofactor Biosynthesis
- apoprotein (acyl carrier protein) + CoA -> Acyl carrier protein + H+ + Adenosine 3',5'-bisphosphate in the cytosol. Acyl Carrier Protein Synthase (EC 3, 3.6.1.-), encoded by MMSYN1_0513 and MMSYN1_0621.

Cysteine Metabolism
- H2O + Adenosine 3',5'-bisphosphate -> AMP + Phosphate in the cytosol. 3',5'-bisphosphate nucleotidase (EC 3.1.3.7, 3.1.3.97), encoded by MMSYN1_0139.

Cell Wall/Membrane/Envelope Metabolism
- 1-acyl-glycerol 3-phosphate + ACP-R -> Acyl carrier protein + phosphatidic acid in the cytosol. 1-acylglycerol-3-phosphate O-acyltransferase, encoded by MMSYN1_0512.

Galactose metabolism
- D-Glucose 1-phosphate + H+ + UTP -> Diphosphate + UDP-glucose in the cytosol. GALU, encoded by MMSYN1_0115.

Cell Envelope Biosynthesis
- UDP-galactose -> UDP-galactofuranose in the cytosol. UDPgalactopyranose mutase (EC 5.4.99.9), encoded by MMSYN1_0814.

Glutamate metabolism
- ATP + L-Glutamine + L-glutamyl-tRNA(Gln) + H2O -> ADP + L-Glutaminyl-tRNA(Gln) + L-Glutamate + H+ + Phosphate in the cytosol. Glutamyl-tRNA(Gln) amidotransferase (EC 6.3.5.7), encoded by MMSYN1_0687 and MMSYN1_0688 and MMSYN1_0689.

tRNA Metabolism
- ATP + L-Glutamate + TRNA(Gln) -> AMP + L-glutamyl-tRNA(Gln) + Diphosphate in the cytosol. Glutamyl-tRNA synthetase (Gln) (EC 6.1.1.24), encoded by MMSYN1_0126.

Folate Metabolism
- 5,10-methylenetetrahydrofolate tri-L-glutamate + NADP+ -> 5,10-methenyltetrahydrofolate tri-L-glutamate + NADPH in the cytosol. Methylenetetrahydrofolate dehydrogenase (NADP) (EC 1.5.1.5), encoded by MMSYN1_0684.
- 5-formyltetrahydrofolate tri-L-glutamate + ATP -> ADP + 5,10-methenyltetrahydrofolate tri-L-glutamate + Phosphate in the cytosol. 5 formethyltetrahydrofolate cyclo ligase (EC 6.3.3.2), encoded by MMSYN1_0443.

Glycine, serine, alanine, and threonine metabolism
- H2O + 5,10-methenyltetrahydrofolate tri-L-glutamate -> 5-formyltetrahydrofolate tri-L-glutamate + H+ in the cytosol. GHMT2, encoded by MMSYN1_0799.